# Lus10034652.g targets

Organism: Linum usitatissimum
Source: PlantRegMap
Method: promoter motif matches that lie in conserved elements or pass the FunTFBS conservation filter

Targets with a functional binding site (FunTFBS) (68):
Lus10000402.g, Lus10001273.g, Lus10003620.g, Lus10005677.g, Lus10007130.g, Lus10007237.g, Lus10007291.g, Lus10007999.g, Lus10008014.g, Lus10008921.g, Lus10009013.g, Lus10009225.g, Lus10010730.g, Lus10010852.g, Lus10013472.g, Lus10013473.g, Lus10014217.g, Lus10015840.g, Lus10016091.g, Lus10016513.g, Lus10017047.g, Lus10018887.g, Lus10019480.g, Lus10019616.g, Lus10019663.g,
Lus10019664.g, Lus10019799.g, Lus10020090.g, Lus10020357.g, Lus10021880.g, Lus10023481.g, Lus10024079.g, Lus10025316.g, Lus10025731.g, Lus10025821.g, Lus10028162.g, Lus10028734.g, Lus10029780.g, Lus10030881.g, Lus10031436.g, Lus10031507.g, Lus10032199.g, Lus10032632.g, Lus10033916.g, Lus10034782.g, Lus10034940.g, Lus10035168.g, Lus10035428.g, Lus10036410.g, Lus10036411.g,
Lus10038102.g, Lus10038106.g, Lus10038669.g, Lus10038731.g, Lus10039253.g, Lus10039270.g, Lus10039515.g, Lus10040013.g, Lus10040183.g, Lus10040349.g, Lus10040431.g, Lus10040562.g, Lus10040872.g, Lus10041571.g, Lus10042061.g, Lus10042650.g, Lus10043058.g, Lus10043059.g
